AGORA2 Prevotella dentalis DSM 3688, a genome-scale metabolic model of Prevotella dentalis DSM 3688: subsystems with one or two reactions
Reactions are grouped by the subsystem they have in other AGORA2 strains.

Aminobenzoate degradation
- 4-nitrophenyl phosphate(2-) + H2O => H+ + phosphate + 4-Hydroxynitrobenzene, p-Nitrophenol in the cytoplasm. 4-Nitrophenyl phosphate phosphohydrolase (EC 3.1.3.1, 3.1.3.2, 3.1.3.41), encoded by HMPREF9136_RS09930 or HMPREF9136_RS10870.

Biotin metabolism
- L-alanine + H+ + Pimeloyl-CoA <=> 8-Amino-7-oxononanoate + CO2 + CoA in the cytoplasm. 8-amino-7-oxononanoate synthase (EC 2.3.1.47), encoded by HMPREF9136_RS03010.

Lysine metabolism
- meso-2,6-Diaminoheptanedioate + H+ => CO2 + L-lysine in the cytoplasm. diaminopimelate decarboxylase (EC 4.1.1.20), encoded by HMPREF9136_RS00765.
- L-2-Amino-6-oxopimelate => H2O + H+ + 2,3,4,5-Tetrahydrodipicolinate in the cytoplasm. L-2-Amino-6-oxopimelate conversion to 2,3,4,5-Tetrahydrodipicolinate (spontaneous), no gene assigned.

Nucleotide sugar metabolism
- dTTP + D-Glucose 1-phosphate + H+ => dTDP-glucose(2-) + Diphosphate in the cytoplasm. Glucose-1-Phosphate Thymidylyltransferase (EC 2.7.7.24), encoded by HMPREF9136_RS10300.
- dTDP-glucose(2-) => dTDP-4-dehydro-6-deoxy-alpha-D-glucose(2-) + H2O in the cytoplasm. DTDPglucose 4, 6-Dehydratase (EC 4.2.1.46), encoded by HMPREF9136_RS04980 or HMPREF9136_RS08490.

Heparan sulfate degradation
- H2O + Lactulose => D-Fructose + D-Galactose in the cytoplasm. B-galactosidase (Lactulose), encoded by 908937.4.1664_15.peg or 908937.4.2066_12.peg.

tRNA Charging
- ATP + L-glutamate + tRNA (Glu) => AMP + L-Glutamyl-tRNA(Glu) + Diphosphate in the cytoplasm. Glutamyl-tRNA synthetase (EC 6.1.1.17), encoded by HMPREF9136_RS02760.

Tetrahydrobiopterin metabolism
- GTP + H2O => 7,8-dihydroneopterin 3-triphosphate(4-) + Formate + H+ in the cytoplasm. GTP Cyclohydrolase I (EC 3.5.4.16), encoded by HMPREF9136_RS07485.

Miscellaneous
- CO2 + H2O <=> H+ + Bicarbonate in the cytoplasm. Carboxylic Acid Dissociation (EC 4.2.1.1), no gene assigned.

Glyoxylate and dicarboxylate metabolism
- 2-phosphonatoglycolate(3-) + H2O => glycolate + phosphate in the cytoplasm. Phosphoglycolate Phosphatase (EC 3.1.3.18), encoded by HMPREF9136_RS09875.

Oxidative phosphorylation
- H2O + Diphosphate => H+ + 2 phosphate in the cytoplasm. Inorganic Diphosphatase (EC 3.6.1.1), no gene assigned.
- H2O + triphosphate(5-) => H+ + phosphate + Diphosphate in the cytoplasm. Inorganic Triphosphatase (EC 3.6.1.25), no gene assigned.

Heme synthesis
- 3 O2 + 2 Protoporphyrinogen IX => 6 H2O + 2 Protoporphyrin in the cytoplasm. protoporphyrin hydrolase (EC 1.3.3.4), encoded by HMPREF9136_RS03475.

Others
- NADP+ + Protein dithiol <=> H+ + NADPH + Protein disulfide in the cytoplasm. NADPH protein-disulfide oxidoreductase, encoded by HMPREF9136_RS04995 or HMPREF9136_RS05000.
- H2O + Peptide-L-methionine + Oxidized thioredoxin <=> Peptide-L-methionine (R)-S-oxide + Reduced thioredoxin in the cytoplasm. Peptide-methionine thioredoxin-disulfide S-oxidoreductase, encoded by HMPREF9136_RS03220.

Lipoate metabolism
- ATP + Lipoate <=> lipoyl-AMP(1-) + Diphosphate in the cytoplasm. RE1944 (EC 2.3.1.65), encoded by HMPREF9136_RS09790.

ROS detoxification
- 2 H+ + 2 superoxide => Hydrogen peroxide + O2 in the cytoplasm. Superoxide Dismutase (EC 1.15.1.1), encoded by HMPREF9136_RS08680.
- Hydrogen peroxide + Reduced thioredoxin => 2 H2O + Oxidized thioredoxin in the cytoplasm. hydrogen peroxide reductase (thioredoxin) (EC 1.11.1.7), encoded by HMPREF9136_RS01785 or HMPREF9136_RS08500.

Sulfur metabolism
- H+ + NADPH + Oxidized thioredoxin <=> NADP+ + Reduced thioredoxin in the cytoplasm. Thioredoxin reductase (EC 1.8.1.9), encoded by HMPREF9136_RS01555.